MapMan bin: Protein modification > phosphorylation > CAMK protein kinase superfamily > protein kinase (CRK)
Species: Triticum aestivum
Database: MapMan bin assignment (PLAZA 5.0)
Identifier: 18.4.5.5
Parent bin: Protein modification > phosphorylation > CAMK protein kinase superfamily

Genes assigned to this bin (13):
- LOC123187778 (calcium/calmodulin-dependent serine/threonine-protein kinase 1)
- LOC123044182 (CDPK-related kinase 5)
- LOC123187925 (CDPK-related kinase 5)
- LOC123124844 (CDPK-related kinase 3)
- LOC123051897 (calcium/calmodulin-dependent serine/threonine-protein kinase 1)
- LOC123181303 (CDPK-related kinase 3)
- TraesCS2D03G0360300
- LOC123156923 (CDPK-related kinase 3)
- LOC123048611 (CDPK-related kinase 3)
- LOC123088417 (CDPK-related kinase 3)
- LOC123044022 (calcium/calmodulin-dependent serine/threonine-protein kinase 1)
- LOC123148266 (CDPK-related kinase 3)
- LOC123164819 (CDPK-related kinase 3)
